# Ribosome - Calonectris borealis (Cory's shearwater)
KEGG pathway cbor03010
Organism: Calonectris borealis (Cory's shearwater) (Eukaryotes > Animals > Birds > other Neoaves)
Projected from a reference pathway through KEGG orthologs, so not all of it need apply to this organism.
Only part of this genome's gene assignments is listed here.
Class: Genetic Information Processing > Translation

## Genes
* 142076796: 18S ribosomal RNA [K01979]
* 142076833: 18S ribosomal RNA [K01979]
* 142076837: 18S ribosomal RNA [K01979]
* 142076884: 18S ribosomal RNA [K01979]
* 142076915: 18S ribosomal RNA [K01979]
* 142076981: 18S ribosomal RNA [K01979]
* 142077042: 18S ribosomal RNA [K01979]
* 142077172: 18S ribosomal RNA [K01979]
* 142077233: 18S ribosomal RNA [K01979]
* 142077253: 18S ribosomal RNA [K01979]
* 142077274: 18S ribosomal RNA [K01979]
* 142077275: 18S ribosomal RNA [K01979]
* 142077375: 18S ribosomal RNA [K01979]
* 142076373: large subunit 28S/25S ribosomal RNA [K01982]
* 142076772: 5.8S ribosomal RNA [K01986]
* 142076773: 5.8S ribosomal RNA [K01986]
* 142076812: 5.8S ribosomal RNA [K01986]
* 142076818: 5.8S ribosomal RNA [K01986]
* 142076820: 5.8S ribosomal RNA [K01986]
* 142076822: 5.8S ribosomal RNA [K01986]
* 142076823: 5.8S ribosomal RNA [K01986]
* 142076906: 5.8S ribosomal RNA [K01986]
* 142077049: 5.8S ribosomal RNA [K01986]
* 142077052: 5.8S ribosomal RNA [K01986]
* 142077062: 5.8S ribosomal RNA [K01986]
* 142077187: 5.8S ribosomal RNA [K01986]
* 142077250: 5.8S ribosomal RNA [K01986]
* 142077263: 5.8S ribosomal RNA [K01986]
* 142077284: 5.8S ribosomal RNA [K01986]
* 142077379: 5.8S ribosomal RNA [K01986]
* 142077382: 5.8S ribosomal RNA [K01986]
* 142077436: 5.8S ribosomal RNA [K01986]
* 142077536: 5.8S ribosomal RNA [K01986]
* 142077551: 5.8S ribosomal RNA [K01986]
* 142077567: 5.8S ribosomal RNA [K01986]
* 142077570: 5.8S ribosomal RNA [K01986]
* 142077573: 5.8S ribosomal RNA [K01986]
* 142077588: 5.8S ribosomal RNA [K01986]
* 142077596: 5.8S ribosomal RNA [K01986]
* MRPL10 (142091923): large subunit ribosomal protein L10 [K02864]
* RPL10A (142093288): large subunit ribosomal protein L10Ae [K02865]
* RPL10 (142074333): large subunit ribosomal protein L10e [K02866]
* MRPL11 (142074479): large subunit ribosomal protein L11 [K02867]
* RPL11 (142092836): large subunit ribosomal protein L11e [K02868]
* RPL12 (142091372): large subunit ribosomal protein L12e [K02870]
* MRPL14 (142080772): large subunit ribosomal protein L14 [K02874]
* RPL14 (142079321): large subunit ribosomal protein L14e [K02875]
* MRPL15 (142078772): large subunit ribosomal protein L15 [K02876]
* RPL15 (142079354): large subunit ribosomal protein L15e [K02877]
* MRPL16 (142088283): large subunit ribosomal protein L16 [K02878]
* MRPL18 (142080582): large subunit ribosomal protein L18 [K02881]
* RPL18A (142081791): large subunit ribosomal protein L18Ae [K02882]
* 142074275: large ribosomal subunit protein eL18 isoform X1 [K02883]
* RPL19 (142091944): large subunit ribosomal protein L19e [K02885]
* MRPL20 (142092379): large subunit ribosomal protein L20 [K02887]
* MRPL21 (142088382): large subunit ribosomal protein L21 [K02888]
* RPL21 (142077773): large subunit ribosomal protein L21e [K02889]
* MRPL22 (142088685): large subunit ribosomal protein L22 [K02890]
* RPL22L1 (142085449): large subunit ribosomal protein L22e [K02891]
* RPL22 (142092317): large subunit ribosomal protein L22e [K02891]
* MRPL23 (142088073): large subunit ribosomal protein L23 [K02892]
* RPL23A (142090570): large subunit ribosomal protein L23Ae [K02893]
* RPL23 (142091935): large subunit ribosomal protein L23e [K02894]
* MRPL24 (142094224): large subunit ribosomal protein L24 [K02895]
* RSL24D1 (142086744): large subunit ribosomal protein L24e [K02896]
* RPL24 (142090472): large subunit ribosomal protein L24e [K02896]
* RPL26L1 (142088745): large subunit ribosomal protein L26e [K02898]
* MRPL27 (142090996): large subunit ribosomal protein L27 [K02899]
* RPL27A (142088129): large subunit ribosomal protein L27Ae [K02900]
* RPL27 (142092037): large subunit ribosomal protein L27e [K02901]
* MRPL28 (142089441): large subunit ribosomal protein L28 [K02902]
* MRPL3 (142079299): large subunit ribosomal protein L3 [K02906]
* MRPL30 (142074591): large subunit ribosomal protein L30 [K02907]
* RPL30 (142078616): large subunit ribosomal protein L30e [K02908]
* RPL31 (142074896): large subunit ribosomal protein L31e [K02910]
* RPL32 (142086060): large subunit ribosomal protein L32e [K02912]
* MRPL33 (142080806): large subunit ribosomal protein L33 [K02913]
* MRPL34 (142093966): large subunit ribosomal protein L34 [K02914]
* RPL34 (142082086): large subunit ribosomal protein L34e [K02915]
* MRPL35 (142081657): large subunit ribosomal protein L35 [K02916]
* RPL35A (142085365): large subunit ribosomal protein L35Ae [K02917]
* RPL35 (142091498): large subunit ribosomal protein L35e [K02918]
* MRPL36 (142078955): large subunit ribosomal protein L36 [K02919]
* RPL36 (142093844): large subunit ribosomal protein L36e [K02920]
* RPL37A (142083486): large subunit ribosomal protein L37Ae [K02921]
* 142074749: large subunit ribosomal protein L37e [K02922]
* RPL37 (142075958): large subunit ribosomal protein L37e [K02922]
* RPL38 (142090898): large subunit ribosomal protein L38e [K02923]
* RPL39 (142087764): large subunit ribosomal protein L39e [K02924]
* RPL3 (142084402): large subunit ribosomal protein L3e [K02925]
* RPL3L (142089271): large subunit ribosomal protein L3e [K02925]
* UBA52 (142093963): ubiquitin-large subunit ribosomal protein L40e [K02927]
* RPL4 (142086580): large subunit ribosomal protein L4e [K02930]
* RPL6 (142090145): large subunit ribosomal protein L6e [K02934]
* MRPL12 (142090852): large subunit ribosomal protein L7/L12 [K02935]
* RPL7A (142091414): large subunit ribosomal protein L7Ae [K02936]
* RPL7 (142078705): large subunit ribosomal protein L7e [K02937]
* RPL8 (142093127): large subunit ribosomal protein L8e [K02938]
* MRPL9 (142073560): large subunit ribosomal protein L9 [K02939]
* RPL9 (142081797): large subunit ribosomal protein L9e [K02940]
* RPLP0 (142090054): large subunit ribosomal protein LP0 [K02941]
* RPLP1 (142078501): large subunit ribosomal protein LP1 [K02942]
* RPLP2 (142088048): large subunit ribosomal protein LP2 [K02943]
* RPS10 (142093164): small subunit ribosomal protein S10e [K02947]
* MRPS11 (142086641): small subunit ribosomal protein S11 [K02948]
* RPS11 (142078035): small subunit ribosomal protein S11e [K02949]
* MRPS12 (142074090): small subunit ribosomal protein S12 [K02950]
* RPS12 (142080462): small subunit ribosomal protein S12e [K02951]
* RPS13 (142087945): small subunit ribosomal protein S13e [K02953]
* MRPS14 (142085161): small subunit ribosomal protein S14 [K02954]
* RPS14 (142088902): small subunit ribosomal protein S14e [K02955]
* RPS15A (142089088): small subunit ribosomal protein S15Ae [K02957]
* RPS15 (142093907): small subunit ribosomal protein S15e [K02958]
* MRPS16 (142092289): small subunit ribosomal protein S16 [K02959]
* RPS16 (142082374): small subunit ribosomal protein S16e [K02960]
* MRPS17 (142090636): small subunit ribosomal protein S17 [K02961]
* RPS17 (142086900): small subunit ribosomal protein S17e [K02962]
* 142077580: small subunit ribosomal protein S18 [K02963]
* MRPS18A (142080768): small subunit ribosomal protein S18 [K02963]
* MRPS18C (142082153): small subunit ribosomal protein S18 [K02963]
* RPS19 (142074404): small subunit ribosomal protein S19e [K02966]
* MRPS2 (142091435): small subunit ribosomal protein S2 [K02967]
* RPS20 (142078763): small subunit ribosomal protein S20e [K02969]
* MRPS21 (142094290): small subunit ribosomal protein S21 [K02970]
* RPS21 (142089778): small subunit ribosomal protein S21e [K02971]
* 142074720: small subunit ribosomal protein S23e [K02973]
* RPS23 (142075456): small subunit ribosomal protein S23e [K02973]
* RPS24 (142084174): small subunit ribosomal protein S24e [K02974]
* RPS26 (142073599): small subunit ribosomal protein S26e [K02976]
* RPS27A (142081169): ubiquitin-small subunit ribosomal protein S27Ae [K02977]
* RPS27L (142086807): small subunit ribosomal protein S27e [K02978]
* RPS27 (142094255): small subunit ribosomal protein S27e [K02978]
* RPS28 (142093821): small subunit ribosomal protein S28e [K02979]
* RPS29 (142082567): small subunit ribosomal protein S29e [K02980]
* RPS2 (142089273): small subunit ribosomal protein S2e [K02981]
* RPS3A (142082012): small subunit ribosomal protein S3Ae [K02984]
* RPS4X (142087898): small subunit ribosomal protein S4e [K02987]
* MRPS5 (142081051): small subunit ribosomal protein S5 [K02988]
* RPS5 (142074193): small subunit ribosomal protein S5e [K02989]
* MRPS6 (142092296): small subunit ribosomal protein S6 [K02990]
* RPS6 (142075191): small subunit ribosomal protein S6e [K02991]
* MRPS7 (142091129): small subunit ribosomal protein S7 [K02992]
* RPS7 (142080164): small subunit ribosomal protein S7e [K02993]
* RPS8 (142084853): small subunit ribosomal protein S8e [K02995]
* MRPS9 (142075091): small subunit ribosomal protein S9 [K02996]
* RPSA (142079268): small subunit ribosomal protein SAe [K02998]
* RACK1 (142074181): guanine nucleotide-binding protein subunit beta-2-like 1 protein [K14753]
* MRPL58 (142091016): (RefSeq) large ribosomal subunit protein mL62 isoform X1 [K15033; EC 3.1.1.29]
* MRPS22 (142085796): small subunit ribosomal protein S22 [K17401]
* MRPS23 (142090441): small subunit ribosomal protein S23 [K17402]
* MRPS25 (142086047): small subunit ribosomal protein S25 [K17404]
* MRPS26 (142081621): small subunit ribosomal protein S26 [K17405]
* MRPS27 (142075306): small subunit ribosomal protein S27 [K17406]
* DAP3 (142094134): small subunit ribosomal protein S29 [K17408]
* MRPS30 (142075936): small subunit ribosomal protein S30 [K17409]
* MRPS31 (142077712): small subunit ribosomal protein S31 [K17410]
* MRPS33 (142085783): small subunit ribosomal protein S33 [K17411]
* MRPS34 (142089335): small subunit ribosomal protein S34 [K17412]
* MRPS35 (142087879): small subunit ribosomal protein S35 [K17413]
* 142074664: small subunit ribosomal protein S36 [K17414]
* KGD4 (142075587): small subunit ribosomal protein S36 [K17414]
* MRPL37 (142084755): large subunit ribosomal protein L37 [K17418]
* MRPL38 (142091101): large subunit ribosomal protein L38 [K17419]
* MRPL39 (142091427): large subunit ribosomal protein L39 [K17420]
* MRPL41 (142091367): large subunit ribosomal protein L41 [K17422]
* MRPL42 (142082714): large subunit ribosomal protein L42 [K17423]
* MRPL43 (142084344): large subunit ribosomal protein L43 [K17424]
* MRPL44 (142085834): large subunit ribosomal protein L44 [K17425; EC 3.1.26.-]
* MRPL46 (142086640): large subunit ribosomal protein L46 [K17427]
* MRPL47 (142085425): large subunit ribosomal protein L47 [K17428]
* MRPL49 (142074511): large subunit ribosomal protein L49 [K17430]
* MRPL50 (142076048): large subunit ribosomal protein L50 [K17431]
* MRPL51 (142089234): large subunit ribosomal protein L51 [K17432]
* MRPL54 (142093739): large subunit ribosomal protein L54 [K17435]
* MRPL55 (142079686): large subunit ribosomal protein L55 [K17436]
* PTCD3 (142081653): pentatricopeptide repeat domain-containing protein 3 (small subunit ribosomal protein S39) [K17659]
